Regulon: Vang07g02410 targets
Species: Vigna angularis
Database: PlantRegMap
Method: promoter motif matches that lie in conserved elements or pass the FunTFBS conservation filter

Targets with a functional binding site (FunTFBS) (4):
Vang0005s00890, Vang0052ss00310, Vang05g09790, Vang0603s00020

Targets with a motif in a conserved element (16):
Vang0173s00240, Vang02g14540, Vang0404s00040, Vang0033ss00360, Vang0002ss00290, Vang06g00440, Vang02g10980, Vang07g04990, Vang05g08180, Vang05g08990, Vang0002ss00310, Vang06g21140, Vang08g05150, Vang11g09240, Vang0002ss00270, Vang10g04270
